Organism: Lentibacter algarum. Proteins placed by automatic annotation (unreviewed entries).

Sub-pathway: 2-hydroxy-3-oxobutyl phosphate from D-ribulose 5-phosphate
Step 1 of 1: 3,4-dihydroxy-2-butanone-4-phosphate synthase (EC 4.1.99.12). Genes: ribB (SAMN05444486_10299, A0A1H3JPV6)
  D-ribulose 5-phosphate = (2S)-2-hydroxy-3-oxobutyl phosphate + formate + H(+) [RHEA:18457]

Sub-pathway: 5-amino-6-(D-ribitylamino)uracil from GTP
Step 1 of 4: GTP cyclohydrolase II (EC 3.5.4.25). Genes: ribA (SAMN05444486_10494, A0A1H3N0D0)
  GTP + 4 H2O = 2,5-diamino-6-hydroxy-4-(5-phosphoribosylamino)-pyrimidine + formate + 2 phosphate + 3 H(+) [RHEA:23704]
Step 2 of 4: diaminohydroxyphosphoribosylaminopyrimidine deaminase (EC 3.5.4.26); 5-amino-6-(5-phosphoribosylamino)uracil reductase (EC 1.1.1.193). Genes: SAMN05444486_10289 (A0A1H3JP60)
  2,5-diamino-6-hydroxy-4-(5-phosphoribosylamino)-pyrimidine + H2O + H(+) = 5-amino-6-(5-phospho-D-ribosylamino)uracil + NH4(+) [RHEA:21868]
  5-amino-6-(5-phospho-D-ribitylamino)uracil + NADP(+) = 5-amino-6-(5-phospho-D-ribosylamino)uracil + NADPH + H(+) [RHEA:17845]

Sub-pathway: riboflavin from 2-hydroxy-3-oxobutyl phosphate and 5-amino-6-(D-ribitylamino)uracil
Step 1 of 2: 6,7-dimethyl-8-ribityllumazine synthase (EC 2.5.1.78). Genes: ribH (SAMN05444486_10136, A0A1H3GUE1), ribH (SAMN05444486_102100, A0A1H3JPN7)
  (2S)-2-hydroxy-3-oxobutyl phosphate + 5-amino-6-(D-ribitylamino)uracil = 6,7-dimethyl-8-(1-D-ribityl)lumazine + phosphate + 2 H2O + H(+) [RHEA:26152]

Pathway: riboflavin biosynthesis (cofactor biosynthesis) in Lentibacter algarum.
